# Histidine metabolism - Paenibacillus barcinonensis
KEGG pathway pbac00340
Organism: Paenibacillus barcinonensis (Prokaryotes > Bacteria > Bacilli > Paenibacillus)
Genes are placed on KEGG's reference pathway by orthology. The organism may not use every step.
Class: Metabolism > Amino acid metabolism

Histidine biosynthesis, PRPP => histidine (module M00026, complete in this genome):
(1) 5-Phospho-alpha-D-ribose 1-diphosphate <=> 1-(5-Phospho-D-ribosyl)-ATP. 1-(5-Phospho-D-ribosyl)-ATP + Diphosphate <=> ATP + 5-Phospho-alpha-D-ribose 1-diphosphate (R01071, EC 2.4.2.17). Catalysed by ATP phosphoribosyltransferase: HUB98_17835; ATP phosphoribosyltransferase regulatory subunit: HUB98_17830.
(2) 1-(5-Phospho-D-ribosyl)-ATP => Phosphoribosyl-AMP. 1-(5-Phospho-D-ribosyl)-ATP + H2O <=> Phosphoribosyl-AMP + Diphosphate (R04035, EC 3.6.1.31). Catalysed by phosphoribosyl-AMP cyclohydrolase / phosphoribosyl-ATP pyrophosphohydrolase: HUB98_17865.
(3) Phosphoribosyl-AMP => 5-(5-Phospho-D-ribosylaminoformimino)-1-(5-phosphoribosyl)-imidazole-4-carboxamide. Phosphoribosyl-AMP + H2O <=> 5-(5-Phospho-D-ribosylaminoformimino)-1-(5-phosphoribosyl)-imidazole-4-carboxamide (R04037, EC 3.5.4.19). Catalysed by phosphoribosyl-AMP cyclohydrolase / phosphoribosyl-ATP pyrophosphohydrolase: HUB98_17865.
(4) 5-(5-Phospho-D-ribosylaminoformimino)-1-(5-phosphoribosyl)-imidazole-4-carboxamide <=> N-(5'-Phospho-D-1'-ribulosylformimino)-5-amino-1-(5''-phospho-D-ribosyl)-4-imidazolecarboxamide (R04640, EC 5.3.1.16). Catalysed by phosphoribosylformimino-5-aminoimidazole carboxamide ribotide isomerase: hisA (HUB98_17855).
(5) N-(5'-Phospho-D-1'-ribulosylformimino)-5-amino-1-(5''-phospho-D-ribosyl)-4-imidazolecarboxamide => D-erythro-1-(Imidazol-4-yl)glycerol 3-phosphate. N-(5'-Phospho-D-1'-ribulosylformimino)-5-amino-1-(5''-phospho-D-ribosyl)-4-imidazolecarboxamide + L-Glutamine <=> D-erythro-1-(Imidazol-4-yl)glycerol 3-phosphate + 1-(5'-Phosphoribosyl)-5-amino-4-imidazolecarboxamide + L-Glutamate (R04558, EC 4.3.2.10). Catalysed by imidazole glycerol-phosphate synthase subunit HisF: hisF (HUB98_17860); imidazole glycerol-phosphate synthase subunit HisH: hisH (HUB98_17850).
(6) D-erythro-1-(Imidazol-4-yl)glycerol 3-phosphate => 3-(Imidazol-4-yl)-2-oxopropyl phosphate. D-erythro-1-(Imidazol-4-yl)glycerol 3-phosphate <=> 3-(Imidazol-4-yl)-2-oxopropyl phosphate + H2O (R03457, EC 4.2.1.19). Catalysed by imidazoleglycerol-phosphate dehydratase: hisB (HUB98_17845).
(7) 3-(Imidazol-4-yl)-2-oxopropyl phosphate <=> L-Histidinol phosphate. L-Histidinol phosphate + 2-Oxoglutarate <=> 3-(Imidazol-4-yl)-2-oxopropyl phosphate + L-Glutamate (R03243, EC 2.6.1.9). Catalysed by histidinol-phosphate aminotransferase: HUB98_04925.
(8) L-Histidinol phosphate => L-Histidinol. L-Histidinol phosphate + H2O <=> L-Histidinol + Orthophosphate (R03013, EC 3.1.3.15). Catalysed by histidinol-phosphatase (PHP family): HUB98_11590, hisJ (HUB98_17870).
(9) L-Histidinol => L-Histidinal. L-Histidinol + NAD+ <=> L-Histidinal + NADH + H+ (R03012, EC 1.1.1.23). Catalysed by histidinol dehydrogenase: hisD (HUB98_17840).
(10) L-Histidinal => L-Histidine. L-Histidinal + H2O + NAD+ <=> L-Histidine + NADH + H+ (R01163, EC 1.1.1.23). Catalysed by histidinol dehydrogenase: hisD.

Further reactions:
  Imidazole-4-acetaldehyde => Imidazole-4-acetate. Imidazole-4-acetaldehyde + NAD+ + H2O <=> Imidazole-4-acetate + NADH + H+ (R04065, EC 1.2.1.3). Catalysed by aldehyde dehydrogenase (NAD+): HUB98_03615, HUB98_02765.
  Urocanate => Dihydrourocanate. Dihydrourocanate + Acceptor <=> Urocanate + Reduced acceptor (R10330, EC 1.3.99.33). Catalysed by urocanate reductase: HUB98_26735.

Modules complete in this genome:
  Histidine biosynthesis, PRPP => histidine (M00026)
